UMP biosynthesis via salvage pathway in Mycolicibacterium confluentis

Class: Pyrimidine metabolism. Proteins placed by automatic annotation (unreviewed entries).

Sub-pathway: UMP from uracil
Step 1 of 1: uracil phosphoribosyltransferase (EC 2.4.2.9). Genes: upp_1 (MCNF_23230, A0A7I7XWQ1), upp_2 (MCNF_35710, A0A7I7Y047)
  UMP + diphosphate = 5-phospho-alpha-D-ribose 1-diphosphate + uracil [RHEA:13017]
